Solute transport > channels > CorA family > metal cation transporter (MRS/MGT)
Miscanthus sinensis, MapMan bin assignment (PLAZA 5.0)

Identifier: 24.3.3.1
Parent bin: Solute transport > channels > CorA family

Genes assigned to this bin (21):
Misin01G080700, Misin01G124400, Misin01G292900, Misin01G489800, Misin02G073800, Misin02G124300, Misin02G281500, Misin02G481300, Misin05G133500, Misin05G366100, Misin05G378400, Misin06G338300, Misin06G384000, Misin07G255900, Misin10G048900, Misin11G079400, Misin12G083300, Misin12G138200, Misin13G172200, Misin18G209200, Misin19G198900
